Pathway: Notch signaling pathway - Stegodyphus dumicola
KEGG pathway sdm04330
Organism: Stegodyphus dumicola (Eukaryotes > Animals > other Arthropods > Chelicerates)
Derived from the reference map by orthology, which does not show that the pathway is active here.
Class: Environmental Information Processing > Signal transduction

The Notch signaling pathway is an evolutionarily conserved, intercellular signaling mechanism essential for proper embryonic development in all metazoan organisms in the Animal kingdom. The Notch proteins (Notch1-Notch4 in vertebrates) are single-pass receptors that are activated by the Delta (or Delta-like) and Jagged/Serrate families of membrane-bound ligands. They are transported to the plasma membrane as cleaved, but otherwise intact polypeptides. Interaction with ligand leads to two additional proteolytic cleavages that liberate the Notch intracellular domain (NICD) from the plasma membrane. The NICD translocates to the nucleus, where it forms a complex with the DNA binding protein CSL, displacing a histone deacetylase (HDAc)-co-repressor (CoR) complex from CSL. Components of an activation complex, such as MAML1 and histone acetyltransferases (HATs), are recruited to the NICD-CSL complex, leading to the transcriptional activation of Notch target genes.

Interactions and regulation (reference wiring, genes placed by orthology):
fng activates and inhibits LOC118196398/LOC118196505.
LOC118196398/LOC118196505 activates dx.
LOC118196398/LOC118196505 is linked to 118188529 [RBPSUH]/118200546 [RBPSUH] via Notch intracellular domain.
118188529 [RBPSUH]/118200546 [RBPSUH] induces expression of hry/118203078 [HES1]/118194451 [HES1], 118191011 [HEY]/118206138 [HEY] and 118185447 [NRARP]/118191940 [NRARP].
LOC118189593/LOC118187396 activates LOC118196398/LOC118196505.
LOC118190621/LOC118184798 activates and inhibits LOC118196398/LOC118196505.
Tace activates LOC118196398/LOC118196505.
numb inhibits LOC118196398/LOC118196505.
The complex of aph-1 + Psn + pen-2 + Nct activates LOC118196398/LOC118196505.
The complex of nej/Gcn5 + 118183027 [MAML] activates 118188529 [RBPSUH]/118200546 [RBPSUH].
118183596 [DVL] inhibits LOC118196398/LOC118196505.
LOC118184954 inhibits 118188529 [RBPSUH]/118200546 [RBPSUH].
The complex of HDAC1 + CtBP inhibits 118188529 [RBPSUH]/118200546 [RBPSUH].
hry/118203078 [HES1]/118194451 [HES1] inhibits 118188529 [RBPSUH]/118200546 [RBPSUH].
The complex of HDAC1 + gro/LOC118202282 inhibits 118188529 [RBPSUH]/118200546 [RBPSUH].
The complex of HDAC1 + 118187096 [CIR] inhibits 118188529 [RBPSUH]/118200546 [RBPSUH].
118185447 [NRARP]/118191940 [NRARP] inhibits 118188529 [RBPSUH]/118200546 [RBPSUH].
Atx-1 inhibits 118188529 [RBPSUH]/118200546 [RBPSUH].

Genes:
LOC118189593 (118189593): delta-like protein D [K06051]
LOC118187396 (118187396): delta-like protein 1 [K06051]
LOC118190621 (118190621): protein jagged-1b-like [K06052]
LOC118184798 (118184798): protein jagged-1-like [K06052]
fng (118183468): fringe glycosyltransferase-like [K05948; EC 2.4.1.222]
LOC118196398 (118196398): neurogenic locus Notch protein-like [K02599]
LOC118196505 (118196505): neurogenic locus Notch protein-like [K02599]
118188529: recombining binding protein suppressor of hairless-like isoform X1 [K06053]
118200546: recombining binding protein suppressor of hairless-like isoform X1 [K06053]
118203078: transcription cofactor HES-6-like isoform X1 [K06054]
hry (118194299): transcription factor HES-4-A-like [K06054]
118194451: transcription factor HES-1-A-like [K06054]
118191011: hairy/enhancer-of-split related with YRPW motif protein 1-like [K09091]
118206138: hairy/enhancer-of-split related with YRPW motif protein-like [K09091]
118185447: notch-regulated ankyrin repeat-containing protein-like [K26480]
118191940: notch-regulated ankyrin repeat-containing protein-like [K26480]
118183596: segment polarity protein dishevelled homolog DVL-3-like isoform X1 [K02353]
numb (118181278): protein numb-like isoform X1 [K06057]
dx (118185461): E3 ubiquitin-protein ligase DTX4-like isoform X1 [K06058; EC 2.3.2.27]
Tace (118180981): ADAM 17-like protease [K06059; EC 3.4.24.86]
Psn (118189564): presenilin-1-like isoform X1 [K04522; EC 3.4.23.-]
pen-2 (118188259): gamma-secretase subunit PEN-2-like [K06170]
Nct (118198347): nicastrin-like isoform X1 [K06171]
aph-1 (118183868): gamma-secretase subunit Aph-1-like [K06172]
118183027: LOW QUALITY PROTEIN: putative mediator of RNA polymerase II transcription subunit 26 [K06061]
nej (118184448): CREB-binding protein-like [K04498; EC 2.3.1.48]
Gcn5 (118189606): histone acetyltransferase KAT2A-like isoform X1 [K06062; EC 2.3.1.48]
CtBP (118184518): C-terminal-binding protein-like [K04496; EC 1.1.1.428]
LOC118202282 (118202282): transducin-like enhancer protein 4 [K04497]
gro (118183063): transducin-like enhancer protein 4 isoform X1 [K04497]
118187096: corepressor interacting with RBPJ 1-like [K06066]
LOC118184954 (118184954): LOW QUALITY PROTEIN: msx2-interacting protein-like [K25100]
HDAC1 (118179550): histone deacetylase 2 [K06067; EC 3.5.1.98]
Atx-1 (118183481): uncharacterized protein LOC118183481 isoform X1 [K23616]
